Organism: Trochodendron aralioides
Source: MapMan bin assignment (PLAZA 5.0)

Genes assigned to this bin (2):
- TAR633G2156
- TAR623G1321

MapMan bin: Protein homeostasis > ubiquitin-proteasome system > N-degron pathways > Pro/N-degron pathway > GID ubiquitination complex > component GID9
Identifier: 19.2.1.3.1.9
Parent bin: Protein homeostasis > ubiquitin-proteasome system > N-degron pathways > Pro/N-degron pathway > GID ubiquitination complex
